cardiolipin biosynthesis II

Organism: Kalanchoe fedtschenkoi
Source: KfedtschenkoiCyc enzyme list, placed on PMN pathways by enzyme name (computationally predicted pathway/genome database)

Reaction steps:
1. a CDP-diacylglycerol + sn-glycerol 3-phosphate => CMP + a phosphatidylglycerophosphate + H+ (EC 2.7.8.5; PHOSPHAGLYPSYN-RXN)
   enzyme: phosphatidylglycerophosphate synthase, encoded by Kaladp0101s0043, Kaladp0039s0596
2. a phosphatidylglycerophosphate + H2O => a phosphatidylglycerol + phosphate (EC 3.1.3.27; PGPPHOSPHA-RXN)
   enzyme: phosphatidylglycerophosphatase, encoded by Kaladp0019s0133
3. a CDP-diacylglycerol + a phosphatidylglycerol => a cardiolipin + CMP + H+ (EC 2.7.8.41; RXN-8141)
   enzyme: cardiolipin synthase, encoded by Kaladp0060s0373

Genes (4): Kaladp0101s0043, Kaladp0039s0596, Kaladp0019s0133, Kaladp0060s0373

Identifier: PWY-5269
Pathway class: Cardiolipin Biosynthesis
Linked pathways: a CDP-diacylglycerol -> CDP-diacylglycerol biosynthesis I
Evidence in the reference record: computational

Summary (from the reference record of this pathway):
a cardiolipin is an anionic membrane phospholipid. Along with phosphatidylglycerol, the anionic lipids are important for the biogenesis and function of membranes. Cardiolipin is present in the plasma membrane of bacteria and in the mitochondrial membrane in eukaryotes. A main difference exists between bacterial and eukaryotic cardiolipin biosynthesis; In bacteria cardiolipin is formed by the condensation of two molecules of a phosphatidylglycerol, while in eukaryotes it is formed from one molecule of a CDP-diacylglycerol and one molecule of a phosphatidylglycerol. In all eukaryotes, cardiolipin biosynthesis occurs in the inner mitochondrial membrane [PMID 15811335]. In mung bean mitochondria, the phosphatidylglycerolphosphate phosphatase activity is much higher than the phosphatidylglycerolphosphate synthase activity, resulting in a quick turn over of phosphatidylglycerolphosphate to phosphatidylglycerol [PMID 12232283]. In fact, phosphatidylglycerolphosphate is not detected in mitochondrial membranes of mung beans. It is noteworthy that, in addition to being synthesized in mitochondria, phosphatidylglycerol may also be imported from the endoplasmic reticulum to serve as the cardiolipin precursor [PMID 12609031]. The reaction catalyzed by phosphatidylglycerolphosphate synthase is the rate-limiting step of cardiolipin biosynthesis.
